One subsystem of 16bestgem Ascophyllum nodosum MALE, a genome-scale metabolic model of Ascophyllum nodosum: 6 reactions and 27 genes.

reaction | equation | compartment | EC | gene rule | PMID
RXN-17485 | 2 ATP + 2 H2O + 3,8-divinyl protochlorophyllide a + 2 a reduced ferredoxin [iron-sulfur] cluster -> chlorophyllide a2 + 2 an oxidized ferredoxin [iron-sulfur] cluster + 2 ADP + 2 phosphate | cytosol | - | (A_nodosum_M_contig229_31_1 and A_nodosum_M_contig2489_13_1) or (A_nodosum_M_contig2489_40_1) | -
Uroporphyrinogen-III carboxy-lyase | uroporphyrinogen-III + 4 H+ -> coproporphyrinogen III + 4 CO2 | cytosol | - | (A_nodosum_M_contig1_49_2) or (A_nodosum_M_contig515_6_1) or (A_nodosum_M_contig4_145_2) or (A_nodosum_M_contig515_11_1) | -
Coproporphyrinogen:oxygen oxidoreductase(decarboxylating) | coproporphyrinogen III + dioxygen + 2 H+ -> protoporphyrinogen IX + 2 CO2 + 2 H2O | cytosol | - | (A_nodosum_M_contig178_42_1) or (A_nodosum_M_contig528_6_1) or (A_nodosum_M_contig178_42_1 and A_nodosum_M_contig528_6_1) or (A_nodosum_M_contig91_19_1) | -
Protoporphyrinogen-IX:oxygen oxidoreductase | protoporphyrinogen IX + 3 dioxygen -> protoporphyrin IX + 3 hydrogen peroxide | cytosol | - | (A_nodosum_M_contig1_20_6) or (A_nodosum_M_contig419_13_1 and A_nodosum_M_contig419_19_1 and A_nodosum_M_contig419_22_1 and A_nodosum_M_contig419_21_1) | -
Mg-protoporphyrin IX magnesium-lyase | ATP + protoporphyrin IX + Mg2+ + H2O -> 3 H+ + Mg-protoporphyrin + phosphate + ADP | cytosol | - | (A_nodosum_M_contig646_50_1 and A_nodosum_M_contig2489_51_1) or (A_nodosum_M_contig548_1_1) or (A_nodosum_M_contig374_52_4) or (A_nodosum_M_contig12_67_10) or (A_nodosum_M_contig374_52_4 and A_nodosum_M_contig5642_1_1 and A_nodosum_M_contig1740_30_1 and A_nodosum_M_contig542_25_1 and A_nodosum_M_contig6365_2_1 and A_nodosum_M_contig17_41_1) or (A_nodosum_M_contig5642_1_1 and A_nodosum_M_contig1740_30_1 and A_nodosum_M_contig542_25_1 and A_nodosum_M_contig6365_2_1 and A_nodosum_M_contig17_41_1) or (A_nodosum_M_contig542_25_1 and A_nodosum_M_contig17_41_1) or (A_nodosum_M_contig100_63_1) | -
S-adenosyl-L-methionine:magnesium-protoporphyrin-IX | S-adenosyl-L-methionine + Mg-protoporphyrin -> S-adenosyl-L-homocysteine + magnesium-protoporphyrin IX 13-monomethyl ester | cytosol | - | predicted_Ecto_sp6_S_contig39_11048_1_vs_A-nodosum_M_contig793;predicted_P_fluviatile_contig33_7922_1_vs_A-nodosum_M_contig793;predicted_S_promiscuus_M_contig2_5246_1_vs_A-nodosum_M_contig793;predicted_D_herbacea_M_contig26_6976_1_vs_A-nodosum_M_contig793;predicted_E_crouaniorum_2c_M_contig60_15822_1_vs_A-nodosum_M_contig793;predicted_S_ischiensis_contig1_735_1_vs_A-nodosum_M_contig793;predicted_S_latissima_F_contig432_11689_1_vs_A-nodosum_M_contig793;predicted_E_fasciculatus_M_contig4_12345_1_vs_A-nodosum_M_contig793;predicted_P_littoralis_Contig108_111_1_vs_A-nodosum_M_contig793;predicted_Ec_01_007810_2_vs_A-nodosum_M_contig793;predicted_E_siliculosus_1a_M_contig31_9378_1_vs_A-nodosum_M_contig793;predicted_UNPIN1236CG0010_vs_A-nodosum_M_contig793;predicted_Ec_01_007810_1_vs_A-nodosum_M_contig793;predicted_P_lacustris_contig1083_703_1_vs_A-nodosum_M_contig793;predicted_D_dichotoma_M_contig1865_5581_1_vs_A-nodosum_M_contig793;predicted_F_serratus_M_contig6466_17407_1_vs_A-nodosum_M_contig793;predicted_F_serratus_M_contig2888_9254_1_vs_A-nodosum_M_contig793;predicted_SJ15413_vs_A-nodosum_M_contig793 | -

Subsystem: 3,8-divinyl-chlorophyllide a biosynthesis III (aerobic, light independent)